Gluconeogenesis in Clostridium paraputrificum

Class: Carbohydrate biosynthesis. Proteins placed by automatic annotation (unreviewed entries).

Member: glucose-6-phosphate isomerase (EC 5.3.1.9). Genes: pgi (CP373A1_13720, A0A1B8RLU3)
  alpha-D-glucose 6-phosphate = beta-D-fructose 6-phosphate [RHEA:11816]
Member: triose-phosphate isomerase (EC 5.3.1.1). Genes: tpiA (CP373A1_16275, A0A174E614)
  D-glyceraldehyde 3-phosphate = dihydroxyacetone phosphate [RHEA:18585]
Member: L-serine ammonia-lyase (EC 4.3.1.17). Genes: CP373A1_16480 (A0A174EA74)
  L-serine = pyruvate + NH4(+) [RHEA:19169]
Member: pyruvate carboxylase (EC 6.4.1.1). Genes: CP373A1_07790 (A0A1B8RQG0)
  hydrogencarbonate + pyruvate + ATP = oxaloacetate + ADP + phosphate + H(+) [RHEA:20844]
